AGORA2 Clostridium botulinum A3 str Loch Maree: Valine, leucine, and isoleucine metabolism
Organism: Clostridium botulinum A3 str Loch Maree
13 reactions and 7 genes.

1. 3-methylbutanoyl-CoA:enzyme N6-(dihydrolipoyl)lysine, EC 2.3.1.168
   dihydrolipoamide + Isovaleryl-CoA ⇌ S-(2-Methylbutanoyl)-dihydrolipoamide + CoA  (cytosol)
   MetaNetX MNXR80105

2. (S)-3-Methyl-2-oxopentanoate:lipoamide oxidoreductase(decarboxylating and acceptor-2-methylpropanoylating)
   3-methyl-2-oxopentanoate + H+ + lipoamide ⇌ S-(2-Methylbutanoyl)-dihydrolipoamide + CO2  (cytosol)

3. acyl-CoA dehydrogenase (Isobutiryl-CoA), EC 1.3.8.1
   2 isobutyryl-CoA(4-) + O2 → 2 2-Methylprop-2-enoyl-CoA + 2 H2O  (cytosol)
   Genes: CLK_RS16020 or CLK_RS16560 or CLK_RS11240
   MetaNetX MNXR428

4. dihydroxy-acid dehydratase (2,3-dihydroxy-3-methylbutanoate), EC 4.2.1.9
   (R)-2,3-Dihydroxy-3-methylbutanoate → 3-methyl-2-oxobutanoate + H2O  (cytosol)
   Genes: 498214.7.614.peg
   MetaNetX MNXR68691

5. Valine Transaminase, EC 2.6.1.42, 2.6.1.6
   2-Oxoglutarate + L-valine ⇌ 3-methyl-2-oxobutanoate + L-glutamate  (cytosol)
   Genes: 498214.7.3056_18.peg
   KEGG R01214; MetaNetX MNXR96230

6. Isoleucine Transaminase, EC 2.6.1.42
   2-Oxoglutarate + L-isoleucine ⇌ 3-methyl-2-oxopentanoate + L-glutamate  (cytosol)
   Genes: 498214.7.3056_18.peg
   Rhea 24804; KEGG R02199; MetaNetX MNXR96228

7. 2-oxoisovalerate dehydrogenase (acylating; 3-methyl-2-oxopentanoate), EC 1.2.1.25
   3-methyl-2-oxopentanoate + CoA + NAD+ → 2-methylbutanoyl-CoA(4-) + CO2 + NADH  (cytosol)
   MetaNetX MNXR79602

8. (S)-2-methylbutanoyl-CoA:oxygen 2,3-oxidoreductase, EC 1.3.8.1
   2 2-methylbutanoyl-CoA(4-) + O2 → 2 2-methylcrotonoyl-CoA(4-) + 2 H2O  (cytosol)
   Genes: CLK_RS16020 or CLK_RS11240 or CLK_RS16560
   MetaNetX MNXR79601

9. Leucine Transaminase, EC 2.6.1.42, 2.6.1.6, 2.6.1.67
   2-Oxoglutarate + L-leucine ⇌ 4-methyl-2-oxopentanoate + L-glutamate  (cytosol)
   Genes: 498214.7.3056_18.peg
   Rhea 18324; KEGG R01090; MetaNetX MNXR96229

10. Dihydroxy-acid dehydratase (2,3-dihydroxy-3-methylpentanoate), EC 4.2.1.9
   (R)-2,3-Dihydroxy-3-methylpentanoate → 3-methyl-2-oxopentanoate + H2O  (cytosol)
   Genes: 498214.7.614.peg
   MetaNetX MNXR79704

11. Leucine oxidation by gut bacteria
   2 H2O + 3 L-leucine → CO2 + 2 Isocaproate + Isovalerate, 3-Methylbutanoate + 3 Ammonium  (cytosol)

12. 3-oxoacid CoA-transferase (Succinyl-CoA: acetoacetate), EC 2.8.3.5
   Acetoacetate + Succinyl-CoA ⇌ Acetoacetyl-CoA + Succinate  (cytosol)
   Genes: CLK_RS14235 and CLK_RS14230
   MetaNetX MNXR3946

13. Valine oxidation by gut bacteria
   4 H2O + 5 L-valine → CO2 + H+ + 6 Isobutyrate, 2-Methylpropanoate + 5 Ammonium  (cytosol)

Genes: CLK_RS16020, CLK_RS11240, CLK_RS16560, 498214.7.614.peg, 498214.7.3056_18.peg, CLK_RS14235, CLK_RS14230